Drug metabolism - other enzymes in unclassified Atopobiaceae (metagenomic species pangenome msp_1142)
Subsystem of Gut microbiome atlas model msp_1142, a genome-scale metabolic model of unclassified Atopobiaceae (metagenomic species pangenome msp_1142). It holds 7 reactions.
The model file names no subsystems; reactions are grouped by the subsystem or pathway that their identifiers have in BiGG, VMH, KEGG or MetaCyc, so a group may be only a fragment of its pathway.

1. 5,6-dihydro-5-fluorouracil amidohydrolase, EC 3.5.2.2
   H2O + 5-Fluorodihydrouracil -> H+ + 2-Fluoro-3-ureidopropionic acid  (cytosol)

2. 5-fluorouridine monophosphate:diphosphate, EC 2.4.2.10
   PRPP + 5-FU -> PPi + 5-Fluorouridine monophosphate  (cytosol)

3. 6-thioinosine 5'-monophosphate:diphosphate, EC 2.4.2.8
   PRPP + Mercaptopurine <-> PPi + 6-Thioinosine 5'-monophosphate  (cytosol)

4. 6-thioinosine 5'-monophosphate:NAD+ oxidoreductase, EC 1.1.1.205
   H2O + NAD + 6-Thioinosine 5'-monophosphate <-> NADH + H+ + 6-Thioxanthine 5'-monophosphate  (cytosol)

5. 6-methylthiopurine 5'-monophosphate ribonucleotide:diphosphate, EC 2.4.2.8
   PRPP + 6-Methylmercaptopurine -> PPi + 6-Methylthioinosine-5'-monophosphate  (cytosol)

6. 6-thioguanosine monophosphate:diphosphate, EC 2.4.2.8
   PRPP + Thioguanine <-> PPi + 6-Thioguanosine monophosphate  (cytosol)

7. 6-thioxanthine 5'-monophosphate:L-glutamine amido-ligase, EC 6.3.5.2
   PPi + AMP + L-Glutamate + H+ + 6-Thioguanosine monophosphate -> H2O + ATP + L-Glutamine + 6-Thioxanthine 5'-monophosphate  (cytosol)